Photosynthesis > photophosphorylation > photosystem I > assembly and maintenance > assembly factor (PSA3)
Lolium perenne, MapMan bin assignment (PLAZA 5.0)

Identifier: 1.1.4.3.8
Parent bin: Photosynthesis > photophosphorylation > photosystem I > assembly and maintenance

Genes assigned to this bin (1):
- V3.Lp_chr1_0G17886
